EMBL GEMs Ferrimonas futtsuensis DSM 18154: Valine, leucine, and isoleucine metabolism
Organism: Ferrimonas futtsuensis DSM 18154
20 reactions and 15 genes.
The model file names no subsystems; reactions are grouped by the subsystem or pathway that their identifiers have in BiGG, VMH, KEGG or MetaCyc, so a group may be only a fragment of its pathway.

1. 3-hydroxyisobutyryl-CoA hydrolase, EC 3.1.2.4
   H2O + (S)-3-Hydroxyisobutyryl-CoA → CoA + H+ + 3-Hydroxy-2-methylpropanoate  (cytosol)

2. 3-hydroxyisobutyrate dehydrogenase, EC 1.1.1.35
   NAD+ + 3-Hydroxy-2-methylpropanoate → H+ + NADH + (S)-Methylmalonate semialdehyde  (cytosol)
   Genes: WP_028110766.1

3. Acetolactate synthase, EC 2.2.1.6
   H+ + 2 Pyruvate → (S)-2-Acetolactate + CO2  (cytosol)
   Genes: WP_028107959.1 and WP_028107960.1

4. Ketol-acid reductoisomerase (2,3-dihydroxy-3-methylbutanoate), EC 1.1.1.86
   (R)-2,3-Dihydroxy-3-methylbutanoate + NADP+ ⇌ (S)-2-Acetolactate + H+ + NADPH  (cytosol)
   Genes: WP_028107961.1

5. Acyl CoA dehydrogenase  isobutyryl CoA, EC 1.3.99.2
   O2 + 2 Isobutyryl-CoA → 2 H2O + 2 2-Methylprop-2-enoyl-CoA  (cytosol)
   Genes: WP_028110769.1

6. Dihydroxy-acid dehydratase (2,3-dihydroxy-3-methylbutanoate), EC 4.2.1.9
   (R)-2,3-Dihydroxy-3-methylbutanoate → 3-Methyl-2-oxobutanoate + H2O  (cytosol)
   Genes: WP_028107957.1 or WP_028110529.1

7. 2-isopropylmalate synthase, EC 2.3.3.13
   3-Methyl-2-oxobutanoate + Acetyl-CoA + H2O → 3-Carboxy-3-hydroxy-4-methylpentanoate + CoA + H+  (cytosol)
   Genes: WP_028107903.1

8. 2-isopropylmalate hydratase, EC 4.2.1.33
   2-Isopropylmaleate + H2O ⇌ 3-Carboxy-3-hydroxy-4-methylpentanoate  (cytosol)
   Genes: WP_028107900.1 and WP_028107901.1

9. Valine dehydrogenase, EC 1.4.1.23, 1.4.1.9
   H2O + NAD+ + L-Valine ⇌ 3-Methyl-2-oxobutanoate + H+ + NADH + Ammonium  (cytosol)
   Genes: WP_028108242.1

10. Valine transaminase, EC 2.6.1.6
   2-Oxoglutarate + L-Valine ⇌ 3-Methyl-2-oxobutanoate + L-Glutamate  (cytosol)
   Genes: WP_028107958.1

11. Isoleucine transaminase, EC 2.6.1.42
   2-Oxoglutarate + L-Isoleucine ⇌ (S)-3-Methyl-2-oxopentanoate + L-Glutamate  (cytosol)
   Genes: WP_028107958.1

12. Leucine transaminase (irreversible), EC 2.6.1.67
   4-Methyl-2-oxopentanoate + L-Glutamate → 2-Oxoglutarate + L-Leucine  (cytosol)
   Genes: WP_028107958.1

13. L leucine dehydrogenase, EC 1.4.1.9
   H2O + L-Leucine + NAD+ ⇌ 4-Methyl-2-oxopentanoate + H+ + NADH + Ammonium  (cytosol)
   Genes: WP_028108242.1

14. 3-isopropylmalate dehydrogenase, EC 1.1.1.85
   3-Carboxy-2-hydroxy-4-methylpentanoate + NAD+ → 3-Carboxy-4-methyl-2-oxopentanoate + H+ + NADH  (cytosol)
   Genes: WP_028107902.1

15. 2-Oxo-4-methyl-3-carboxypentanoate decarboxylation, EC 1.1.1.85
   3-Carboxy-4-methyl-2-oxopentanoate + H+ → 4-Methyl-2-oxopentanoate + CO2  (cytosol)
   Genes: WP_028107902.1 (can also be spontaneous)

16. 3-isopropylmalate dehydratase, EC 4.2.1.33
   3-Carboxy-2-hydroxy-4-methylpentanoate ⇌ 2-Isopropylmaleate + H2O  (cytosol)
   Genes: WP_028107900.1 and WP_028107901.1

17. L-threonine deaminase, EC 4.3.1.19
   L-Threonine → 2-Oxobutanoate + Ammonium  (cytosol)
   Genes: WP_028107956.1 or WP_028110056.1

18. 2-aceto-2-hydroxybutanoate synthase, EC 2.2.1.6
   2-Oxobutanoate + H+ + Pyruvate → (S)-2-Aceto-2-hydroxybutanoate + CO2  (cytosol)
   Genes: WP_028107959.1 and WP_028107960.1

19. Ketol-acid reductoisomerase (2-Acetolactate), EC 1.1.1.86
   (S)-2-Aceto-2-hydroxybutanoate + H+ + NADPH ⇌ (R)-2,3-Dihydroxy-3-methylpentanoate + NADP+  (cytosol)
   Genes: WP_028107961.1

20. Dihydroxy-acid dehydratase (2,3-dihydroxy-3-methylpentanoate), EC 4.2.1.9
   (R)-2,3-Dihydroxy-3-methylpentanoate → (S)-3-Methyl-2-oxopentanoate + H2O  (cytosol)
   Genes: WP_028107957.1 or WP_028110529.1